[NiFe] hydrogenase maturation in Mycobacterium [tuberculosis] TKK-01-0051

Class: Protein modification. Proteins placed by automatic annotation (unreviewed entries).

Member. Genes: K875_02021 (A0A051U6R3)
  C-terminal L-cysteinyl-[HypE protein] + carbamoyl phosphate + ATP + H2O = C-terminal S-carboxamide-L-cysteinyl-[HypE protein] + AMP + phosphate + diphosphate + H(+) [RHEA:55636]
